Pathway: Vancomycin resistance - Cedecea lapagei
KEGG pathway clap01502
Organism: Cedecea lapagei (Prokaryotes > Bacteria > Enterobacteria > Cedecea)
Genes are placed on KEGG's reference pathway by orthology. The organism may not use every step.
Class: Human Diseases > Drug resistance: antimicrobial

[Genes]
* ddlA (NCTC11466_03576): D-alanine--D-alanine ligase [K01921; EC 6.3.2.4]
* ddlB (NCTC11466_03830): D-alanine--D-alanine ligase [K01921; EC 6.3.2.4]
* dadX (NCTC11466_02044): Alanine racemase, catabolic [K01775; EC 5.1.1.1]
* alr (NCTC11466_04289): Alanine racemase, biosynthetic [K01775; EC 5.1.1.1]
* murF (NCTC11466_03837): UDP-N-acetylmuramoyl-tripeptide--D-alanyl-D-alanine ligase [K01929; EC 6.3.2.10]
* mraY (NCTC11466_03836): Phospho-N-acetylmuramoyl-pentapeptide-transferase [K01000; EC 2.7.8.13]
* murG (NCTC11466_03832): UDP-N-acetylglucosamine--N-acetylmuramyl-(pentapeptide) pyrophosphoryl-undecaprenol N-acetylglucosamine transferase [K02563; EC 2.4.1.227]
